IMP biosynthesis via de novo pathway in Idiomarina aquatica

Class: Purine metabolism. Proteins placed by automatic annotation (unreviewed entries).

Sub-pathway: IMP from 5-formamido-1-(5-phospho-D-ribosyl)imidazole-4-carboxamide
Step 1 of 1: IMP cyclohydrolase (EC 3.5.4.10); phosphoribosylaminoimidazolecarboxamide formyltransferase (EC 2.1.2.3). Genes: purH (DEU29_12519, A0A4R6NWR0)
  IMP + H2O = 5-formamido-1-(5-phospho-D-ribosyl)imidazole-4-carboxamide [RHEA:18445]
  (6R)-10-formyltetrahydrofolate + 5-amino-1-(5-phospho-beta-D-ribosyl)imidazole-4-carboxamide = 5-formamido-1-(5-phospho-D-ribosyl)imidazole-4-carboxamide + (6S)-5,6,7,8-tetrahydrofolate [RHEA:22192]

Sub-pathway: N(1)-(5-phospho-D-ribosyl)glycinamide from 5-phospho-alpha-D-ribose 1-diphosphate
Step 1 of 2: amidophosphoribosyltransferase (EC 2.4.2.14). Genes: purF (DEU29_10456, A0A4R6PM84)
  5-phospho-beta-D-ribosylamine + L-glutamate + diphosphate = 5-phospho-alpha-D-ribose 1-diphosphate + L-glutamine + H2O [RHEA:14905]
Step 2 of 2: phosphoribosylamine--glycine ligase (EC 6.3.4.13). Genes: purD (DEU29_12521, A0A4R6P1H5)
  5-phospho-beta-D-ribosylamine + glycine + ATP = N(1)-(5-phospho-beta-D-ribosyl)glycinamide + ADP + phosphate + H(+) [RHEA:17453]

Sub-pathway: N(2)-formyl-N(1)-(5-phospho-D-ribosyl)glycinamide from N(1)-(5-phospho-D-ribosyl)glycinamide (10-formyl THF route)
Step 1 of 1: phosphoribosylglycinamide formyltransferase 1 (EC 2.1.2.2). Genes: purN (DEU29_1148, A0A4R6P010)
  N(1)-(5-phospho-beta-D-ribosyl)glycinamide + (6R)-10-formyltetrahydrofolate = N(2)-formyl-N(1)-(5-phospho-beta-D-ribosyl)glycinamide + (6S)-5,6,7,8-tetrahydrofolate + H(+) [RHEA:15053]

Sub-pathway: 5-amino-1-(5-phospho-D-ribosyl)imidazole from N(2)-formyl-N(1)-(5-phospho-D-ribosyl)glycinamide
Step 1 of 2: phosphoribosylformylglycinamidine synthase (EC 6.3.5.3). Genes: purL (DEU29_10294, A0A4R6PQC6)
  N(2)-formyl-N(1)-(5-phospho-beta-D-ribosyl)glycinamide + L-glutamine + ATP + H2O = 2-formamido-N(1)-(5-O-phospho-beta-D-ribosyl)acetamidine + L-glutamate + ADP + phosphate + H(+) [RHEA:17129]
Step 2 of 2: phosphoribosylformylglycinamidine cyclo-ligase (EC 6.3.3.1). Genes: purM (DEU29_1147, A0A4R6P1V5)
  2-formamido-N(1)-(5-O-phospho-beta-D-ribosyl)acetamidine + ATP = 5-amino-1-(5-phospho-beta-D-ribosyl)imidazole + ADP + phosphate + H(+) [RHEA:23032]

Sub-pathway: 5-amino-1-(5-phospho-D-ribosyl)imidazole-4-carboxylate from 5-amino-1-(5-phospho-D-ribosyl)imidazole (N5-CAIR route)
Step 1 of 2: 5-(carboxyamino)imidazole ribonucleotide synthase (EC 6.3.4.18). Genes: purK (DEU29_13011, A0A4R6NW49)
  5-amino-1-(5-phospho-beta-D-ribosyl)imidazole + hydrogencarbonate + ATP = 5-carboxyamino-1-(5-phospho-D-ribosyl)imidazole + ADP + phosphate + 2 H(+) [RHEA:19317]
Step 2 of 2: 5-(carboxyamino)imidazole ribonucleotide mutase (EC 5.4.99.18). Genes: purE (DEU29_13012, A0A4R6P109)
  5-carboxyamino-1-(5-phospho-D-ribosyl)imidazole + H(+) = 5-amino-1-(5-phospho-D-ribosyl)imidazole-4-carboxylate [RHEA:13193]

Sub-pathway: 5-amino-1-(5-phospho-D-ribosyl)imidazole-4-carboxamide from 5-amino-1-(5-phospho-D-ribosyl)imidazole-4-carboxylate
Step 1 of 2: phosphoribosylaminoimidazolesuccinocarboxamide synthase (EC 6.3.2.6). Genes: purC (DEU29_10552, A0A4R6PKD3)
  5-amino-1-(5-phospho-D-ribosyl)imidazole-4-carboxylate + L-aspartate + ATP = (2S)-2-[5-amino-1-(5-phospho-beta-D-ribosyl)imidazole-4-carboxamido]succinate + ADP + phosphate + 2 H(+) [RHEA:22628]
Step 2 of 2: adenylosuccinate lyase (EC 4.3.2.2). Genes: DEU29_101276 (A0A4R6PQT9)
  N(6)-(1,2-dicarboxyethyl)-AMP = fumarate + AMP [RHEA:16853]
  (2S)-2-[5-amino-1-(5-phospho-beta-D-ribosyl)imidazole-4-carboxamido]succinate = 5-amino-1-(5-phospho-beta-D-ribosyl)imidazole-4-carboxamide + fumarate [RHEA:23920]
